Organism: Pseudomonas syringae pv. coryli. Proteins placed by automatic annotation (unreviewed entries).

Sub-pathway: succinate from succinyl-CoA (ligase route)
Step 1 of 1: succinate--CoA ligase (ADP-forming) (EC 6.2.1.5); succinate--CoA ligase (GDP-forming) (EC 6.2.1.4). Genes: sucD (ALO75_02854, A0A0N8R6Q6), sucC (ALO75_02855, A0A0P9N8L0)
  succinate + ATP + CoA = succinyl-CoA + ADP + phosphate [RHEA:17661]
  GTP + succinate + CoA = succinyl-CoA + GDP + phosphate [RHEA:22120]

Sub-pathway: fumarate from succinate (eukaryal route)
Step 1 of 1: succinate dehydrogenase (EC 1.3.5.1). Genes: ALO75_02074 (A0A0P9MJR8)
  a quinone + succinate = fumarate + a quinol [RHEA:40523]

Sub-pathway: (S)-malate from fumarate
Step 1 of 1: fumarate hydratase (EC 4.2.1.2). Genes: fumC (ALO75_02530, A0A0P9PIE0)
  (S)-malate = fumarate + H2O [RHEA:12460]

Sub-pathway: oxaloacetate from (S)-malate (quinone route)
Step 1 of 1: malate dehydrogenase (quinone) (EC 1.1.5.4). Genes: ALO75_01095 (A0A0N8R4K2), mqo (ALO75_04225, A0A0P9N921)
  (S)-malate + a quinone = a quinol + oxaloacetate [RHEA:46012]

Sub-pathway: isocitrate from oxaloacetate
Step 1 of 2: citrate synthase (unknown stereospecificity) (EC 2.3.3.16); citrate (Si)-synthase (EC 2.3.3.1). Genes: ALO75_02071 (A0A0N8R4E9)
  oxaloacetate + acetyl-CoA + H2O = citrate + CoA + H(+) [RHEA:16845]
Step 1 of 2: citrate synthase (unknown stereospecificity) (EC 2.3.3.16); citrate (Si)-synthase (EC 2.3.3.1); 2-methylcitrate synthase (EC 2.3.3.5). Genes: ALO75_00538 (A0A0P9PXX4)
  oxaloacetate + acetyl-CoA + H2O = citrate + CoA + H(+) [RHEA:16845]
  propanoyl-CoA + oxaloacetate + H2O = (2S,3S)-2-methylcitrate + CoA + H(+) [RHEA:23780]
Step 2 of 2: aconitate hydratase (EC 4.2.1.3). Genes: ALO75_04677 (A0A0P9PKT8)
  citrate = D-threo-isocitrate [RHEA:10336]

Not placed at a step:
Other members. Genes: ALO75_02073 (A0A0P9N486)

Pathway: tricarboxylic acid cycle (carbohydrate metabolism) in Pseudomonas syringae pv. coryli.
